Target: Spats1
Organism: Mus musculus (translated from human by orthology)
Identifier: A2RRY8
Protein name: Spermatogenesis-associated serine-rich protein 1

Regulation collected from pathway and interaction resources:
- Ar (Androgen receptor) regulates transcription of Spats1 [HTRIdb; PMID 20610535]